A pathway in Mus musculus.

Steps of the pathway (the order is not curated; it follows the arrows of the diagram):
1. [Oxidative stress] leads to ROS
2. ROS leads to Adaptive response in liver (dashed line)
3. ROS inhibits GSH
4. Adaptive response in liver leads to (Cdkn1c, Cdkn1a, Cdkn1b) (dashed line)
5. GSH inhibits ROS
6. ROS leads to (Cyct, Cycs) (dashed line)
7. (Cyct, Cycs) leads to (Apaf1, Casp9) (promoted by Bad; inhibited by Bcl2)
8. (Apaf1, Casp9) leads to Casp3
9. Casp3 leads to [Apoptosis]
10. Casp3 leads to Proteasome
11. [Apoptosis] leads to Formation of apoptotic bodies
12. Formation of apoptotic bodies leads to Complement activation (dashed line)
13. Formation of apoptotic bodies leads to C5a (dashed line)
14. Proteasome leads to Nf-kB pathway
15. Nf-kB pathway leads to Cell survival
16. Stress leads to Cdc42 (dashed line)
17. Stress leads to ROS (dashed line)
18. Stress leads to (Cyct, Cycs) (dashed line)
19. Cdc42 leads to Map3k9
20. Map3k9 leads to Map2k4
21. Map2k4 leads to (Mapk13, Nfkbie, Mapk10)
22. (Mapk13, Nfkbie, Mapk10) leads to [Apoptosis]
23. Tnf leads to Tnfrsf1b (promoted by Stress)
24. Tnk2 leads to Cdc42 (dashed line)
25. Traf6 -- Tdp2
26. Traf6 leads to Map3k1
27. Tdp2 inhibits Nfkb1
28. Map3k1 leads to Map2k4
29. Bag4 leads to Bcl2 (dashed line)
30. Bak1 inhibits Bcl2
31. Pcna -- Gadd45a
32. Pcna leads to [DNA replication]
33. Gadd45a -- (Cdkn1c, Cdkn1a, Cdkn1b)
34. [DNA replication] leads to Liver regeneration
35. (C1qc, C1qb, C1s1, C1rb, C1qa) leads to (C4b, C2)
36. (C4b, C2) leads to C3-convertase
37. (C4b, C2) leads to (C5ar1, C3ar1) (with Hc, C3-convertase; dashed line)
38. C3-convertase leads to Hc
39. Hc leads to Cell lysis and clearance (dashed line)
40. (C5ar1, C3ar1) leads to Muscle contraction Chemotaxis Phagocyte recruitment Inflammation, etc.
41. Cr2 -- C3-convertase

Also drawn, without a connecting line: (Traf3, Traf2, Traf1)

Gene products (41): Pcna, C1qc, Cdkn1c, C1qb, C5ar1, Tnfrsf1b, Hc, Traf3, Bcl2, Cr2, Bad, Apaf1, Map3k9, Mapk13, Cdc42, Traf2, C4b, Cdkn1a, Cyct, C1s1, C1rb, Tdp2, Cycs, Tnk2, C3ar1, Map2k4, Bag4, C2, Cdkn1b, Traf1, Nfkbie, Nfkb1, Tnf, Gadd45a, Map3k1, Mapk10, Traf6, C1qa, Casp3, Bak1, Casp9

This is the pathway: Oxidative damage response
Organism: Mus musculus. WikiPathways WP3941.
This pathway was inferred from Mus musculus pathway "Oxidative Damage", WP1496 revision 90169, with a 97.0% conversion rate.
Classified as: oxidative stress response pathway

This pathway shows how tissue is damaged when oxygen levels are not balanced and become too high.


Proteins on this pathway have targeted assays available via the CPTAC Assay Portal.

Linked pathways: Oxidative stress; DNA replication; Apoptosis
Diagram labels: Legend; Mitochondrial pathway; (classical pathway); C4b/2a; Membrane lysis complex; C3b; C4a; C3a; C3b/4b, C3b, C3d
Notes on components:
- Cycs: Rel,Nup93,Nrf1,Them2,Syap1,Zfp259,2700059L22Rik,,Cotl1
- Map2k4: Xbp1,Mapk10,Klhl8,Mapk10
- Mapk10: Map2k4,Nlk,Fos,Fzd7,Jund1,ORF19,Map2k4,Dhodh,Map3k7,Dvl3,Eda,Rac1,Jup,Mllt4,Mink1,Myef2,Dusp10,Rala,Etv6,Frk,Wee1,Rexo1